N(7)-methylguanine-tRNA biosynthesis in Cotesia congregata

Class: tRNA modification. Proteins placed by automatic annotation (unreviewed entries).

Member: tRNA (guanine(46)-N(7))-methyltransferase (EC 2.1.1.33). Genes: HICCMSTLAB_LOCUS13328 (A0A8J2HMD3)
  guanosine(46) in tRNA + S-adenosyl-L-methionine = N(7)-methylguanosine(46) in tRNA + S-adenosyl-L-homocysteine [RHEA:42708]
